Pathway: Propanoate metabolism - Agrilus planipennis (emerald ash borer)
KEGG pathway apln00640
Organism: Agrilus planipennis (emerald ash borer) (Eukaryotes > Animals > Insects > Coleoptera)
Projected from a reference pathway through KEGG orthologs, so not all of it need apply to this organism.
Class: Metabolism > Carbohydrate metabolism

Malonate semialdehyde pathway, propanoyl-CoA => acetyl-CoA (module M00013, complete in this genome)
(1) Propanoyl-CoA <=> Propenoyl-CoA. Electron-transferring flavoprotein + Propanoyl-CoA <=> Reduced electron-transferring flavoprotein + Propenoyl-CoA (R04432, EC 1.3.8.1). Catalysed by butyryl-CoA dehydrogenase: 112906402, 108736837, 108734917. Alternatively: Propanoyl-CoA + Oxygen <=> Propenoyl-CoA + Hydrogen peroxide (R12356, EC 1.3.3.6). Catalysed by acyl-CoA oxidase: 108733610, 108742012.
(2) Propenoyl-CoA <=> 3-Hydroxypropionyl-CoA. 3-Hydroxypropionyl-CoA <=> Propenoyl-CoA + H2O (R03045, EC 4.2.1.17). Catalysed by enoyl-CoA hydratase: Echs1 (108736095); enoyl-CoA hydratase / long-chain 3-hydroxyacyl-CoA dehydrogenase: Mtpalpha (108743158).
(3) 3-Hydroxypropionyl-CoA => 3-Hydroxypropanoate. 3-Hydroxypropanoate + CoA <=> 3-Hydroxypropionyl-CoA + H2O (R03158, EC 3.1.2.4). Catalysed by 3-hydroxyisobutyryl-CoA hydrolase: 108734331, 108734283.
(4) 3-Hydroxypropanoate <=> 3-Oxopropanoate. 3-Hydroxypropanoate + NAD+ <=> 3-Oxopropanoate + NADH + H+ (R01608, EC 1.1.1.59). Catalysed by 3-hydroxyisobutyrate/3-hydroxypropionate dehydrogenase: 108743183.
(5) 3-Oxopropanoate => Acetyl-CoA. 3-Oxopropanoate + CoA + NAD+ <=> Acetyl-CoA + CO2 + NADH + H+ (R00705, EC 1.2.1.18, 1.2.1.27). Catalysed by malonate-semialdehyde dehydrogenase (acetylating) / methylmalonate-semialdehyde dehydrogenase: 108734334. Alternatively: 3-Oxopropanoate + CoA + NADP+ <=> Acetyl-CoA + CO2 + NADPH + H+ (R00706, EC 1.2.1.18). Catalysed by malonate-semialdehyde dehydrogenase (acetylating) / methylmalonate-semialdehyde dehydrogenase: 108734334.

Further reactions
Propanoyl-CoA => (S)-Methylmalonyl-CoA. ATP + Propanoyl-CoA + HCO3- <=> ADP + Orthophosphate + (S)-Methylmalonyl-CoA (R01859, EC 6.4.1.3). Catalysed by propionyl-CoA carboxylase alpha subunit: 108735140; propionyl-CoA carboxylase beta subunit: 108738708.
Propanoyl-CoA <=> Propionyladenylate. Propionyladenylate + CoA <=> AMP + Propanoyl-CoA (R00926, EC 6.2.1.1, 6.2.1.17). Catalysed by acetyl-CoA synthetase: AcCoAS (108737550); propionyl-CoA synthetase: 108738264.
Propionyladenylate <=> Propanoate. ATP + Propanoate <=> Diphosphate + Propionyladenylate (R01354, EC 6.2.1.1, 6.2.1.17). Catalysed by acetyl-CoA synthetase: AcCoAS; propionyl-CoA synthetase: 108738264.
Thiamin diphosphate + 2-Oxobutanoate => 2-(alpha-Hydroxypropyl)thiamine diphosphate. 2-Oxobutanoate + Thiamin diphosphate <=> 2-(alpha-Hydroxypropyl)thiamine diphosphate + CO2 (R10996, EC 1.2.4.4). Catalysed by 2-oxoisovalerate dehydrogenase E1 component subunit alpha: BckdhA (108738561); 2-oxoisovalerate dehydrogenase E1 component subunit beta: BckdhB (108733423).
2-(alpha-Hydroxypropyl)thiamine diphosphate + Enzyme N6-(lipoyl)lysine <=> Enzyme N6-(S-propyldihydrolipoyl)lysine + Thiamin diphosphate (R10997, EC 1.2.4.4). Catalysed by 2-oxoisovalerate dehydrogenase E1 component subunit alpha: BckdhA; 2-oxoisovalerate dehydrogenase E1 component subunit beta: BckdhB.
Enzyme N6-(S-propyldihydrolipoyl)lysine => Enzyme N6-(dihydrolipoyl)lysine + Propanoyl-CoA. Propanoyl-CoA + Enzyme N6-(dihydrolipoyl)lysine <=> CoA + Enzyme N6-(S-propyldihydrolipoyl)lysine (R10998, EC 2.3.1.168). Catalysed by 2-oxoisovalerate dehydrogenase E2 component (dihydrolipoyl transacylase): Dbct (108734754).
Enzyme N6-(dihydrolipoyl)lysine => Enzyme N6-(lipoyl)lysine. Enzyme N6-(dihydrolipoyl)lysine + NAD+ <=> Enzyme N6-(lipoyl)lysine + NADH + H+ (R07618, EC 1.8.1.4). Catalysed by dihydrolipoyl dehydrogenase: 108734247.
beta-Alanine <=> 3-Oxopropanoate. beta-Alanine + 2-Oxoglutarate <=> 3-Oxopropanoate + L-Glutamate (R00908, EC 2.6.1.19). Catalysed by 4-aminobutyrate aminotransferase / (S)-3-amino-2-methylpropionate transaminase: 112906462, 108734546, 108734547.
Acetyl-CoA => Malonyl-CoA. ATP + Acetyl-CoA + HCO3- <=> ADP + Orthophosphate + Malonyl-CoA (R00742, EC 6.4.1.2). Catalysed by acetyl-CoA carboxylase / biotin carboxylase 1: 108741969.
(S)-Methylmalonyl-CoA => Propanoyl-CoA. (S)-Methylmalonyl-CoA <=> Propanoyl-CoA + CO2 (R00923, EC 4.1.1.-). Catalysed by ethylmalonyl-CoA/methylmalonyl-CoA decarboxylase: 112904572, 108739264.
(S)-Methylmalonate semialdehyde => Propanoyl-CoA. (S)-Methylmalonate semialdehyde + CoA + NAD+ <=> Propanoyl-CoA + CO2 + NADH + H+ (R00935, EC 1.2.1.27). Catalysed by malonate-semialdehyde dehydrogenase (acetylating) / methylmalonate-semialdehyde dehydrogenase: 108734334.
Succinate <=> Succinyl-CoA. GTP + Succinate + CoA <=> GDP + Orthophosphate + Succinyl-CoA (R00432, EC 6.2.1.4). Catalysed by succinyl-CoA synthetase alpha subunit: 112905622, 108745061; succinyl-CoA synthetase beta subunit: ScsbetaG (108739916), 108742736, ScsbetaA (108733718).
2-Hydroxybutanoic acid <=> 2-Oxobutanoate. 2-Hydroxybutanoic acid + NAD+ <=> 2-Oxobutanoate + NADH + H+ (R01000, EC 1.1.1.27). Catalysed by L-lactate dehydrogenase: 108744231, 108744232, 108744233, 108744234.

Modules complete in this genome
Malonate semialdehyde pathway, propanoyl-CoA => acetyl-CoA (M00013)
